EMBL GEMs Microbacterium trichothecenolyticum DSM 8608, a genome-scale metabolic model of Microbacterium trichothecenolyticum DSM 8608: subsystems with one or two reactions
The model file names no subsystems; reactions are grouped by the subsystem or pathway that their identifiers have in BiGG, VMH, KEGG or MetaCyc, so a group may be only a fragment of its pathway.

Glycolysis
1. Dehydrogluconokinase, EC 2.7.1.13
   ATP + 2 H+ + 2-Dehydro-D-gluconate => ADP + 6-Phospho-2-dehydro-D-gluconate  (cytosol)
   Genes: WP_045297111.1
2. Phosphogluconate 2 dehydrogenase, EC 1.1.1.43
   NADPH + 6-Phospho-2-dehydro-D-gluconate <=> 6-Phospho-D-gluconate + 2 H+ + NADP+  (cytosol)
   Genes: WP_045296265.1

Benzoate degradation
1. 3-oxoadipyl-CoA thiolase, EC 2.3.1.174
   CoA + 3-Oxoadipyl-CoA => Acetyl-CoA + Succinyl-CoA  (cytosol)
   Genes: WP_045298645.1

Urea cycle and metabolism of amino groups
1. 4-Aminobutyraldehyde:NAD+ oxidoreductase, EC 1.2.1.3
   4-Aminobutanal + H2O + NADP+ => 4-Aminobutanoate + 2 H+ + NADPH  (cytosol)
   Genes: WP_045301927.1

Aminosugars metabolism
1. Phosphoacetylglucosamine mutase, EC 5.4.2.3
   N-Acetyl-D-glucosamine 6-phosphate <=> N-Acetyl-D-glucosamine 1-phosphate  (cytosol)
   Genes: WP_045301571.1

Vitamins & Cofactor Biosynthesis
1. [acyl-carrier-protein] phosphodiesterase, EC 3.1.4.14
   Acyl carrier protein + H2O => Apoprotein + H+ + Pantetheine 4'-phosphate  (cytosol)
   Genes: WP_045301933.1

Propanoate metabolism
1. Acetyl-CoA synthase (propionate), EC 6.2.1.17
   ATP + CoA + Propionate (n-C3:0) => AMP + Propanoyl-CoA + Diphosphate  (cytosol)
   Genes: WP_045298028.1
2. (S)-Methylmalonate semialdehyde:NAD+ oxidoreductase (CoA-propanoylating), EC 1.2.1.27
   CoA + NAD+ + (S)-Methylmalonate semialdehyde => CO2 + NADH + Propanoyl-CoA  (cytosol)
   Genes: WP_045301263.1 or WP_045301354.1

Pyruvate Met
1. Acylphosphatase (2), EC 3.6.1.7
   Acetyl phosphate + H2O => Acetate + H+ + Phosphate  (cytosol)
   Genes: WP_045300623.1

IMP Biosynthesis
1. Phosphoribosylaminoimidazole carboxylase, EC 4.1.1.21
   5-amino-1-(5-phospho-D-ribosyl)imidazole + CO2 <=> 5-amino-1-(5-phospho-D-ribosyl)imidazole-4-carboxylate + H+  (cytosol)
   Genes: WP_045301013.1 and WP_045301160.1

Redox Metabolism
1. Peroxidase (multiple substrates), EC 1.11.1.7
   Hydrogen peroxide + Methanol => Formaldehyde + 2 H2O  (cytosol)
   Genes: WP_045301084.1
2. Aldehyde dehydrogenase  formaldehyde  NAD, EC 1.2.1.46
   Formaldehyde + H2O + NAD+ => Formate + 2 H+ + NADH  (cytosol)
   Genes: WP_045297361.1 or WP_045298876.1 or WP_045299542.1 or WP_084695606.1

Ubiquinone Biosynthesis
1. S-adenosylmethione:2-demthylmenaquinone methyltransferase (menaquinone 8)
   2-Demethylmenaquinone 8 + S-Adenosyl-L-methionine + H+ => S-Adenosyl-L-homocysteine + Menaquinol 8  (cytosol)
   Genes: WP_084695420.1

Starch metabolism
1. Amylose hydrolysis by alpha-1,4-amylase
   199 H2O + Amylose (n=300 repeat units, alpha-1,4-glc) => 100 D-Glucose + 100 Maltose  (extracellular space)
   Genes: WP_084695516.1

Urea cycle/amino group metabolism
1. Arginase, EC 3.5.3.1
   L-Arginine + H2O => Ornithine + Urea  (cytosol)
   Genes: WP_045297473.1

Glycine, serine and threonine metabolism
1. Betaine-aldehyde dehydrogenase, EC 1.2.1.8
   Betaine aldehyde + H2O + NAD+ => Glycine betaine + 2 H+ + NADH  (cytosol)
   Genes: WP_045297361.1 or WP_045299521.1 or WP_052676801.1
2. Glycine-cleavage complex, EC 1.4.4.2
   Glycine + H+ + Lipoylprotein => CO2 + S Aminomethyldihydrolipoylprotein  (cytosol)
   Genes: WP_045296802.1

Alternate Carbon and Nitrogen source, Amines and Polyamines Metabolism
1. Betaine-aldehyde dehydrogenase, EC 1.2.1.8
   Betaine aldehyde + H2O + NADP+ => Glycine betaine + 2 H+ + NADPH  (cytosol)
   Genes: WP_045299521.1 or WP_052676801.1

Aromatic Compounds Degradation, Toluene Pathway
1. Catechol 2 3 dioxygenase, EC 1.13.11.2
   O2 + Catechol => 2-Hydroxymuconate semialdehyde  (cytosol)
   Genes: WP_045298584.1
2. 2 hydroxymuconic semi aldehyde, EC 3.7.1.9
   H2O + 2-Hydroxymuconate semialdehyde => Formate + 2 H+ + 2-Oxopent-4-enoate  (cytosol)
   Genes: WP_052676744.1

Other Amino Acid Metabolism
1. Choline dehydrogenase, EC 1.1.1.1
   Choline + NAD+ => Betaine aldehyde + H+ + NADH  (cytosol)
   Genes: WP_045297627.1

Pyrimidine metabolism
1. DCTP deaminase, EC 3.5.4.13
   CTP + H+ + H2O => Ammonium + UTP  (cytosol)
   Genes: WP_045299427.1
2. Uridine kinase (ITP:Uridine), EC 2.7.1.48
   ITP + Uridine => H+ + IDP + UMP  (cytosol)

Folate biosynthesis
1. Dihydroneopterin aldolase
   Dihydroneopterin => Glycolaldehyde + 2 Amino 4 hydroxy 6 hydroxymethyl 7 8 dihydropteridine  (cytosol)
2. PABB, EC 2.6.1.85
   Chorismate + Ammonium => 4-amino-4-deoxychorismate + H2O  (cytosol)

UTP/CTP de novo Synthesis
1. DHORD3, EC 1.3.3.1
   (S)-Dihydroorotate + Menaquinone 6 <=> Orotate + Menaquinol 6  (cytosol)
   Genes: WP_045298938.1

Phenylacetyl-CoA pathway
1. 1,2-Dihydroxy-1,2-dihydrophenylacetyl-CoA Hydratase/Isomerase/Ketothiolase complex
   CoA + 2 H2O + 1,2-Dihydroxy-1,2-dihydrophenylacetyl-CoA => (3S)-3-Hydroxyadipyl-CoA + Acetyl-CoA + H+ + H2  (cytosol)
   Genes: (WP_045298645.1 and WP_045299642.1 and WP_045300872.1) or (WP_045298645.1 and WP_045300872.1 and WP_084695598.1)

Riboflavin metabolism
1. GTP cyclohydrolase II
   GTP + 3 H2O => Formate + 2 H+ + Diphosphate + 2 5 Diamino 6 hydroxy 4 5 phosphoribosylamino pyrimidine  (cytosol)
   Genes: WP_045300925.1
2. Diaminohydroxyphosphoribosylaminopyrimidine deaminase
   H+ + H2O + 2 5 Diamino 6 hydroxy 4 5 phosphoribosylamino pyrimidine => 5-Amino-6-(5'-phosphoribosylamino)uracil + Ammonium  (cytosol)
   Genes: WP_045300930.1

Fatty acid synthesis
1. Fatty acid biosynthesis (n-C20:0)
   3 H+ + Malonyl-[acyl-carrier protein] + 2 NADPH + Octadecanoyl-ACP (n-C18:0ACP) => Acyl carrier protein + CO2 + H2O + 2 NADP+ + Eicosanoyl-ACP (n-C20:0)  (cytosol)

Methane metabolism
1. Formate dehydrogenase, EC 1.2.1.2
   Formate + NAD+ => CO2 + NADH  (cytosol)
   Genes: WP_045300270.1 and WP_045300312.1

Photosynthesis
1. Ferredoxin---NADP+ reductase, EC 1.18.1.2
   H+ + NADP+ + 2 Reduced ferredoxin <=> NADPH + 2 Oxidized ferredoxin  (cytosol)

One carbon pool by folate
1. Glycine cleavage complex, EC 2.1.2.10
   5,6,7,8-Tetrahydrofolate + S Aminomethyldihydrolipoylprotein => 5,10-Methylenetetrahydrofolate + Ammonium + Dihydrolipolprotein  (cytosol)
   Genes: WP_045296800.1 or WP_045299252.1 or (WP_045296801.1 and WP_045298694.1)

Glucan Metabolism
1. Glucan hydrolysis by beta-1,4- and beta-1,3 glucosidase
   3 H2O + Beta-1,3/1,4-glucan (Barley, n=4, Glc beta1->3,4 Glc) => 4 D-Glucose  (cytosol)
   Genes: WP_045296974.1 or WP_045301315.1
2. Glucan hydrolysis by beta-1,4- and beta-1,3 glucosidase
   5 H2O + Beta-1,3/1,4-glucan (Barley, n=6, Glc beta1->3,4 Glc) => 6 D-Glucose  (cytosol)
   Genes: WP_045296974.1 or WP_045301315.1

Glyoxylate and dicarboxylate metabolism
1. Glycolate oxidase, EC 1.1.3.15
   Glycolate + O2 => Glyoxylate + Hydrogen peroxide  (cytosol)
   Genes: WP_045296583.1 or WP_045300827.1
2. Glyoxylate oxidase
   Glyoxylate + H2O + NAD+ => 2 H+ + NADH + Oxalate  (cytosol)
   Genes: WP_045297361.1 or WP_045301927.1

Glyoxylate Metabolism
1. Glycerate kinase, EC 2.7.1.31
   ATP + (R)-Glycerate => 3-Phospho-D-glycerate + ADP + H+  (cytosol)
   Genes: WP_045296983.1

Glycogen Metabolism
1. Glycogen hydrolysis by samylases
   1124 H2O + Glycogen (n=1500 repeat units) (glc alpha 1,4/6 glc) => 750 D-Glucose + 375 Maltose  (extracellular space)
   Genes: WP_084695516.1

Calvin cycle/Pentose phosphate pathway
1. Glyoxalase I; Ni-dependent, EC 4.4.1.5
   (R)-S-Lactoylglutathione <=> Reduced glutathione + Methylglyoxal  (cytosol)

Glutathione metabolism
1. Glutathione peridoxase, EC 1.11.1.9
   2 Reduced glutathione + Hydrogen peroxide => Oxidized glutathione + 2 H2O  (cytosol)
   Genes: WP_045302659.1

Butanoate metabolism
1. HCO3 equilibration reaction, EC 4.2.1.1
   CO2 + H2O <=> H+ + Bicarbonate  (cytosol)
   Genes: WP_084695430.1 (can also be spontaneous)

Channel-type facilitator
1. Potassium transport out via proton antiport
   Potassium [cytosol] + H+ [extracellular space] => H+ [cytosol] + Potassium [extracellular space]
   Genes: WP_045302053.1 or WP_045302055.1 or WP_045302057.1 or WP_084695756.1
2. Nitrite transport, extracellular
   Nitrite [cytosol] => Nitrite [extracellular space]
   Genes: WP_084695508.1

Laminarine Metabolism
1. Laminaribiase
   H2O + Laminaribiose => 2 D-Glucose  (cytosol)
   Genes: WP_045296974.1 or WP_045301315.1

Inositol phosphate metabolism
1. Myo Inositol 1 phosphate synthase, EC 5.5.1.4
   D-Glucose 6-phosphate => 1D-myo-Inositol 1-phosphate  (cytosol)

1 2 Propanediol Catabolism
1. Methylmalonate-semialdehyde dehydrogenase (propanol), EC 1.2.1.87
   CoA + NAD+ + Propanal <=> H+ + NADH + Propanoyl-CoA  (cytosol)
   Genes: WP_045301398.1

Inositol Metabolism
1. Methylmalonate-semialdehyde dehydrogenase (malonic semialdehyde), EC 1.2.1.27
   CoA + Malonate semialdehyde + NAD+ => Acetyl-CoA + CO2 + NADH  (cytosol)
   Genes: WP_045301263.1 or WP_045301398.1

NAD Metabolism
1. Nicotinate-mononucleotide adenylyltransferase, EC 6.3.5.1
   ATP + Deamino-NAD+ + L-Glutamine + H2O => AMP + L-Glutamate + H+ + NAD+ + Diphosphate  (cytosol)
   Genes: WP_045296533.1
2. Nicotinamide ribonucleotide phosphohydrolase, EC 3.1.3.5
   H2O + NMN => Phosphate + N Ribosylnicotinamide C11H15N2O5  (cytosol)

Nicotinate and nicotinamide metabolism
1. NAPRTase, EC 2.4.2.11
   H+ + Nicotinate + 5-Phospho-alpha-D-ribose 1-diphosphate => Nicotinate D-ribonucleotide + Diphosphate  (cytosol)
   Genes: WP_045296871.1

Purine metabolism
1. Nucleoside diphosphate kinase  ATPIDP, EC 2.7.4.6
   ATP + IDP => ADP + ITP  (cytosol)
   Genes: WP_045302747.1

Other
1. Ammomnium proton dissociation
   H+ + Ammonia <=> Ammonium  (cytosol)
   Genes: none (spontaneous)

Biomass and maintenance functions
1. Nucleoside-triphosphatase (ATP), EC 3.6.4.9
   ATP + H2O => ADP + H+ + Phosphate  (cytosol)
   Genes: WP_045296427.1 or WP_045297430.1 or WP_045299385.1
2. ATP maintenance requirement, EC 3.6.1.15, 3.6.1.3, 3.6.1.5
   ATP + H2O => ADP + H+ + Phosphate  (cytosol)
   Genes: none (spontaneous)

Photorespiration/Glyoxylate Degredation
1. Oxalate decarboxylase, EC 4.1.1.2
   H+ + Oxalate => CO2 + Formate  (cytosol)
   Genes: WP_045299449.1

Gluconeogenesis
1. Pyruvate dehydrogenase (lipoamide), EC 1.2.4.1
   H+ + Pyruvate + Lipoamide => CO2 + S-Acetyldihydrolipoamide  (cytosol)
   Genes: WP_045299020.1 or (WP_045302869.1 and WP_084695772.1)
2. Pyruvate dehydrogenase (dihydrolipoamide) reversible, EC 2.3.1.12
   CoA + S-Acetyldihydrolipoamide <=> Acetyl-CoA + Dihydrolipoamide  (cytosol)
   Genes: WP_045301836.1

Phenylalanine metabolism
1. Phenylacetyl-CoA oxygenase/reductase
   H2 + O2 + Phenylacetyl-CoA => 1,2-Dihydroxy-1,2-dihydrophenylacetyl-CoA  (cytosol)
   Genes: WP_045300874.1 and WP_045300876.1 and WP_045300882.1 and WP_084695682.1 and WP_084695683.1

Respiration
1. Polyphosphate kinase
   ATP + Diphosphate => ADP + Inorganic triphosphate  (cytosol)
   Genes: WP_045296650.1 or WP_045298086.1
2. Polyphosphate kinase
   ATP + Phosphate => ADP + Diphosphate  (cytosol)
   Genes: WP_045296650.1

CoA Biosynthesis
1. 4'-Phosphopantothenate:L-cysteine ligase, EC 6.3.2.5
   D-4'-Phosphopantothenate + ATP + L-Cysteine => N-((R)-4-Phosphopantothenoyl)-L-cysteine + AMP + H+ + Diphosphate  (cytosol)
   Genes: WP_045297358.1

Alternate Carbon source
1. Raffinose hydrolase, EC 3.2.1.26
   H2O + Raffinose => D-Fructose + Melibiose  (periplasm)

Fructose and mannose metabolism
1. L-rhamnose transport via proton symport
   H+ [extracellular space] + L-Rhamnose [extracellular space] => H+ [cytosol] + L-Rhamnose [cytosol]
2. D sorbitol dehydrogenase  D fructose producing, EC 1.1.1.15
   NAD+ + D-Sorbitol => D-Fructose + H+ + NADH  (cytosol)
   Genes: WP_045300530.1

Nucleotides
1. Sulfate adenylyltransferase, EC 2.7.7.4
   ATP + H+ + Sulfate => Adenosine 5'-phosphosulfate + Diphosphate  (cytosol)
   Genes: WP_045299404.1 and WP_045299406.1

Secondary transporters
1. D sorbitol transport in via proton symport
   H+ [extracellular space] + D-Sorbitol [extracellular space] => H+ [cytosol] + D-Sorbitol [cytosol]

Cofactor Metabolism
1. SHCHCS
   Isochorismate + Succinic semialdehyde => 2-Succinyl-6-hydroxy-2,4-cyclohexadiene-1-carboxylate + Pyruvate  (cytosol)
   Genes: WP_045296649.1
2. SHCHF2
   Fe2+ + Sirohydrochlorin 2 => 2 H+ + Siroheme  (cytosol)
   Genes: WP_045297896.1

Glycogen and sucrose metabolism
1. Sucrose phosphate synthase, EC 2.4.1.14
   D-Fructose 6-phosphate + UDPglucose => H+ + Sucrose 6-phosphate + UDP  (cytosol)
   Genes: WP_045296141.1

Oxidoreduction of electron transfer metabolites
1. Succinyl-coA reductase (NADPH), EC 1.2.1.76
   H+ + NADPH + Succinyl-CoA <=> CoA + NADP+ + Succinic semialdehyde  (cytosol)
   Genes: WP_045301134.1

Lipopolysaccharide biosynthesis
1. DTDP-4-dehydrorhamnose reductase, EC 1.1.1.133
   DTDP-L-rhamnose + NADP+ <=> DTDP-4-dehydro-6-deoxy-L-mannose + H+ + NADPH  (cytosol)
   Genes: WP_045301168.1

Cofactor and Prosthetic Group Metabolism
1. Hydrogen peroxide reductase (thioredoxin), EC 1.11.1.16
   Hydrogen peroxide + Reduced thioredoxin => 2 H2O + Oxidized thioredoxin  (cytosol)
   Genes: WP_045302659.1 or (WP_045297429.1 and WP_045297874.1) or (WP_045297429.1 and WP_045301944.1)

Thiamine metabolism
1. Thiaminase, EC 3.5.99.2
   H2O + Thiamin => 4-Amino-5-hydroxymethyl-2-methylpyrimidine + 4-Methyl-5-(2-hydroxyethyl)-thiazole + H+  (cytosol)

Tryptophan metabolism
1. Tryptophan transaminase, EC 2.6.1.27
   2-Oxoglutarate + L-Tryptophan <=> L-Glutamate + Indolepyruvate  (cytosol)
   Genes: WP_045296577.1 or WP_045296776.1 or WP_045298410.1 or WP_045302113.1 or WP_045302698.1

Aminosugar metabolism
1. UDP-N-acetyl-D-glucosamine 2-epimerase (Hydrolysis), EC 5.1.3.7
   H2O + UDP-N-acetyl-D-glucosamine => N-Acetyl-D-mannosamine + H+ + UDP  (cytosol)
   Genes: WP_045301030.1